(R)-pantothenate biosynthesis in Mycobacterium celatum

Class: Cofactor biosynthesis. Proteins placed by automatic annotation (unreviewed entries).

Sub-pathway: (R)-pantoate from 3-methyl-2-oxobutanoate
Step 1 of 2: 3-methyl-2-oxobutanoate hydroxymethyltransferase (EC 2.1.2.11). Genes: panB (AWB95_12400, A0A1X1RR37)
  (6R)-5,10-methylene-5,6,7,8-tetrahydrofolate + 3-methyl-2-oxobutanoate + H2O = 2-dehydropantoate + (6S)-5,6,7,8-tetrahydrofolate [RHEA:11824]
Step 2 of 2: 2-dehydropantoate 2-reductase (EC 1.1.1.169). Genes: AWB95_07685 (A0A1X1RTI9)
  (R)-pantoate + NADP(+) = 2-dehydropantoate + NADPH + H(+) [RHEA:16233]

Sub-pathway: beta-alanine from L-aspartate
Step 1 of 1: aspartate 1-decarboxylase (EC 4.1.1.11). Genes: panD (AWB95_01720, A0A1X1RWZ5)
  L-aspartate + H(+) = beta-alanine + CO2 [RHEA:19497]

Sub-pathway: (R)-pantothenate from (R)-pantoate and beta-alanine
Step 1 of 1: pantoate--beta-alanine ligase (AMP-forming) (EC 6.3.2.1). Genes: panC (AWB95_01725, A0A1X1RWH9)
  (R)-pantoate + beta-alanine + ATP = (R)-pantothenate + AMP + diphosphate + H(+) [RHEA:10912]
